tyrosine degradation I

Organism: Lathyrus sativus
Source: Plant Reactome R-LST-1119506

Inferred computationally, by protein orthology, from the curated rice pathway; names of forms and residue numbers follow that pathway's proteins.

Part of: Amino acid catabolism

Steps, following the curated links (steps without a link are placed after those that make their inputs):

(1) Tyrosine aminotransferase
Equation: L-Tyr + 2OG -> L-Glu + HPP
Compartment: cytosol
Catalyst: gene-LATHSAT_LOCUS14967, L-tyrosine:2-oxoglutarate transaminase activity (EC 2.6.1.5)
Where:
  L-Tyr = L-tyrosine zwitterion
  2OG = 2-oxoglutarate(2-)
  L-Glu = L-glutamate(1-)
  HPP = 3-(4-hydroxyphenyl)pyruvate
Leads to: step 2

(2) Conversion of HPP to HGTA
Equation: HPP + O2 -> CO2 + HGTA
Compartment: cytosol
Catalyst: gene-LATHSAT_LOCUS7892, 4-hydroxyphenylpyruvate dioxygenase activity (EC 1.13.11.27)
Where:
  HGTA = homogentisate
Leads to: step 3

(3) Homogentisate 1,2-dioxygenase
Equation: O2 + HGTA -> 4MAA
Compartment: cytosol
Catalyst: gene-LATHSAT_LOCUS14959, homogentisate 1,2-dioxygenase activity (EC 1.13.11.5)
Where:
  4MAA = 4-maleylacetoacetate
Leads to: step 4

(4) Maleylacetoacetate isomerase
Equation: 4MAA -> 4FAA
Compartment: cytosol
Catalyst: Homologues of glutathione S-transferase / maleylacetoacetate isomerase, maleylacetoacetate isomerase activity (EC 5.2.1.2)
Where:
  4FAA = 4-fumarylacetoacetate(2-)
  Homologues of glutathione S-transferase / maleylacetoacetate isomerase = any of gene-LATHSAT_LOCUS5948, gene-LATHSAT_LOCUS17813
Leads to: step 5

(5) Fumarylacetoacetase
Equation: H2O + 4FAA -> fumarate + ACA
Compartment: mitochondrion
Catalyst: fumarylacetoacetase, fumarylacetoacetase activity (EC 3.7.1.2)
Where:
  fumarate = fumaric acid
  ACA = acetoacetic acid
  fumarylacetoacetase = any of gene-LATHSAT_LOCUS17089, gene-LATHSAT_LOCUS1115

(6) Tyrosine aminotransferase
Equation: L-Tyr [plastid] + 2OG [plastid stroma] -> L-Glu [plastid stroma] + p-hydroxyphenylpyruvate [plastid]
Catalyst: gene-LATHSAT_LOCUS30815 [plastid], L-tyrosine:2-oxoglutarate transaminase activity (EC 2.6.1.5)
Where:
  p-hydroxyphenylpyruvate = 4-hydroxyphenylpyruvic acid

Members (8): gene-LATHSAT_LOCUS1115, gene-LATHSAT_LOCUS14959, gene-LATHSAT_LOCUS14967, gene-LATHSAT_LOCUS17089, gene-LATHSAT_LOCUS17813, gene-LATHSAT_LOCUS30815, gene-LATHSAT_LOCUS5948, gene-LATHSAT_LOCUS7892